Propanoate degradation in Ancylomarina euxina

Class: Organic acid metabolism. Proteins placed by automatic annotation (unreviewed entries).

Member: aconitate hydratase (EC 4.2.1.3); 2-methylisocitrate dehydratase (EC 4.2.1.99). Genes: DWB61_02765 (A0A425Y6S5)
  citrate = D-threo-isocitrate [RHEA:10336]
  (2S,3R)-3-hydroxybutane-1,2,3-tricarboxylate = 2-methyl-cis-aconitate + H2O [RHEA:17941]
